# Valine, leucine and isoleucine degradation - Iodobacter ciconiae
KEGG pathway iod00280
Organism: Iodobacter ciconiae (Prokaryotes > Bacteria > Betaproteobacteria > Iodobacter)
Projected from a reference pathway through KEGG orthologs, so not all of it need apply to this organism.
Class: Metabolism > Amino acid metabolism

Reactions:
* L-Leucine <=> 4-Methyl-2-oxopentanoate. L-Leucine + 2-Oxoglutarate <=> 4-Methyl-2-oxopentanoate + L-Glutamate (R01090, EC 2.6.1.42). Catalysed by branched-chain amino acid aminotransferase: EJO50_09285.
* Enzyme N6-(dihydrolipoyl)lysine => Enzyme N6-(lipoyl)lysine. Enzyme N6-(dihydrolipoyl)lysine + NAD+ <=> Enzyme N6-(lipoyl)lysine + NADH + H+ (R07618, EC 1.8.1.4). Catalysed by dihydrolipoyl dehydrogenase: lpdA (EJO50_03460), lpdA (EJO50_09585).
* (S)-3-Hydroxy-3-methylglutaryl-CoA => Acetoacetate. (S)-3-Hydroxy-3-methylglutaryl-CoA <=> Acetyl-CoA + Acetoacetate (R01360, EC 4.1.3.4). Catalysed by hydroxymethylglutaryl-CoA lyase: EJO50_08385.
* 2-Methylacetoacetyl-CoA => Propanoyl-CoA + Acetyl-CoA. Propanoyl-CoA + Acetyl-CoA <=> CoA + 2-Methylacetoacetyl-CoA (R00927, EC 2.3.1.16). Catalysed by acetyl-CoA acyltransferase: EJO50_08575.
* Acetyl-CoA <=> Acetoacetyl-CoA. 2 Acetyl-CoA <=> CoA + Acetoacetyl-CoA (R00238, EC 2.3.1.16, 2.3.1.9). Catalysed by acetyl-CoA C-acetyltransferase: EJO50_03185, EJO50_09360; acetyl-CoA acyltransferase: EJO50_08575.
* Acetoacetate => Acetoacetyl-CoA. ATP + Acetoacetate + CoA <=> AMP + Diphosphate + Acetoacetyl-CoA (R01357, EC 6.2.1.16). Catalysed by acetoacetyl-CoA synthetase: EJO50_11920.
* L-Valine <=> 3-Methyl-2-oxobutanoic acid. L-Valine + 2-Oxoglutarate <=> 3-Methyl-2-oxobutanoic acid + L-Glutamate (R01214, EC 2.6.1.42). Catalysed by branched-chain amino acid aminotransferase: EJO50_09285.
* L-Isoleucine <=> (S)-3-Methyl-2-oxopentanoic acid. L-Isoleucine + 2-Oxoglutarate <=> (S)-3-Methyl-2-oxopentanoic acid + L-Glutamate (R02199, EC 2.6.1.42). Catalysed by branched-chain amino acid aminotransferase: EJO50_09285.
